Organism: Salinisphaera japonica YTM-1. Proteins placed by automatic annotation (unreviewed entries).

Other members. Genes: acpP (SAJA_00050, A0A423Q270)

Pathway: KDO(2)-lipid A biosynthesis (glycolipid biosynthesis) in Salinisphaera japonica YTM-1.
